Schaalia turicensis UMB5448B
============================

Carbohydrate-active enzymes of this genome, by CAZy family (locus or protein name [GenBank protein]).
Taxonomy ID: 131111
Lineage: cellular organisms; Bacteria; Bacillati; Actinomycetota; Actinomycetes; Actinomycetales; Actinomycetaceae; Schaalia
Glycoside Hydrolases (GH) in 17 proteins; GlycosylTransferases (GT) in 25 proteins; Carbohydrate Esterases (CE) in 3 proteins; Carbohydrate-Binding Modules (CBM) in 6 proteins

GH1 (1): R0V15_08260 [WPJ88843.1]
GH13 (7): R0V15_00170 [WPJ89050.1]; R0V15_00895 [WPJ89185.1]; R0V15_00855 [WPJ89177.1]; R0V15_02790 (TreZ) [WPJ89539.1]; R0V15_07410 [WPJ88684.1]; R0V15_02795 (TreY) [WPJ89540.1]; R0V15_00890 (TreS) [WPJ89184.1]
GH23 (1): R0V15_02670 [WPJ89517.1]
GH32 (1): R0V15_01550 [WPJ89307.1]
GH33+GH33+CBM32 (1): R0V15_08500 [WPJ88885.1]
GH77 (1): R0V15_01540 (MalQ) [WPJ89305.1]
GHnc (1): R0V15_09120 [WPJ89006.1]
GT2 (8): R0V15_05405 [WPJ88311.1]; R0V15_05305 [WPJ88291.1]; R0V15_01715 [WPJ89336.1]; R0V15_05375 [WPJ88305.1]; R0V15_05280 [WPJ88286.1]; R0V15_03540 [WPJ89676.1]; R0V15_07550 [WPJ88711.1]; R0V15_05345 [WPJ88299.1]
GT2+GT4 (1): R0V15_05310 [WPJ88292.1]
GT2+GTnc (1): R0V15_05335 [WPJ88297.1]
GT4 (5): R0V15_03095 (GlgA) [WPJ89896.1]; R0V15_05930 [WPJ88411.1]; R0V15_05300 (fragment) [WPJ88290.1]; R0V15_02855 [WPJ89546.1]; R0V15_04145 [WPJ89788.1]
GT28 (1): R0V15_02230 (MurG) [WPJ89435.1]
GT35 (1): R0V15_07385 [WPJ88680.1]
GT39 (1): R0V15_05805 [WPJ88388.1]
GT51 (2): R0V15_06780 [WPJ88570.1]; R0V15_08150 [WPJ88821.1]
GT119 (2): R0V15_07855 [WPJ88767.1]; R0V15_02225 [WPJ89434.1]
GTnc (1): R0V15_05250 [WPJ88281.1]
CE9 (2): R0V15_08550 [WPJ88894.1]; R0V15_00810 [WPJ89168.1]
CE14 (1): R0V15_05610 (McA) [WPJ88352.1]
CBM48+GH13 (4): R0V15_00905 (GlgX) [WPJ89187.1]; R0V15_02800 (GlgX) [WPJ89541.1]; R0V15_08760 (PulA) [WPJ88935.1]; R0V15_00880 (GlgB) [WPJ89182.1]
CBM50 (1): R0V15_00550 [WPJ89119.1]